Organism: Triticum dicoccoides
Source: MapMan bin assignment (PLAZA 5.0)

Genes assigned to this bin (2):
- LOC119354513 (RNA-binding protein CP33, chloroplastic-like)
- TRIDC2BG039140

MapMan bin: RNA processing > organelle machinery > plastidial mRNA stabilisation > ribonucleoprotein (CP33a)
Identifier: 16.11.2.3
Parent bin: RNA processing > organelle machinery > plastidial mRNA stabilisation
